A KEGG organism pathway
Organism: Crocosphaera watsonii (Prokaryotes > Bacteria > Cyanobacteriota > Crocosphaera)
Derived from the reference map by orthology, which does not show that the pathway is active here.

Interactions and regulation (reference wiring, genes placed by orthology)
* Key: -> activation, -| inhibition, => induced expression, =| repressed expression, --- binding, -+- dissociation, ..> indirect effect, -/- lost interaction, ... state change.
* Orthophosphate is linked to the complex of CwatDRAFT_1348 [pstB]/CwatDRAFT_4932 [pstB]/CwatDRAFT_4933 [pstB] + CwatDRAFT_4931 [pstA] + CwatDRAFT_4929 [pstC] + CwatDRAFT_4928 [pstS]/CwatDRAFT_5160 [pstS]/CwatDRAFT_6534 [pstS] (relation type not given)
* Lipopolysaccharide is linked to the complex of CwatDRAFT_3705 [wzt]/CwatDRAFT_3964 [wzt] + CwatDRAFT_1890 [wzm]/CwatDRAFT_3704 [wzm] (relation type not given)
* Fe3+ is linked to the complex of CwatDRAFT_2736 [afuC] + CwatDRAFT_0139 [afuB] + CwatDRAFT_3150 [afuA] (relation type not given)
* Molybdate is linked to the complex of CwatDRAFT_3835 [modC] + CwatDRAFT_2193 [modA] (relation type not given)
* L-Amino acid is linked to the complex of CwatDRAFT_1034 [aapP] + CwatDRAFT_2793 [aapM] + CwatDRAFT_3990 [aapQ] + CwatDRAFT_3989 [aapJ] (relation type not given)
* Lipopolysaccharide is linked to the complex of CwatDRAFT_3103 [lptB] + CwatDRAFT_2229 [lptG]/CwatDRAFT_3104 [lptG] (relation type not given)
* Maltose/Maltodextrin is linked to CwatDRAFT_1360 [msmX]/CwatDRAFT_4845 [msmX] (relation type not given)
* Betaine/Choline/L-Proline is linked to the complex of CwatDRAFT_3415 [proV] + CwatDRAFT_3417 [proW] + CwatDRAFT_3416 [proX] (relation type not given)
* Galactose oligosaccharide/Cyclomaltodextrin/Maltodextrin is linked to CwatDRAFT_1360 [msmX]/CwatDRAFT_4845 [msmX] (relation type not given)
* L-Valine/L-Leucine/L-Isoleucine is linked to CwatDRAFT_4226 [livK] (relation type not given)
* Melibiose/Raffinose/Isomaltotriose is linked to CwatDRAFT_1360 [msmX]/CwatDRAFT_4845 [msmX] (relation type not given)
* Mannitol/D-Sorbitol is linked to CwatDRAFT_1360 [msmX]/CwatDRAFT_4845 [msmX] (relation type not given)
* Glycine/L-Alanine/L-Glutamine is linked to the complex of CwatDRAFT_0917 [natE] + CwatDRAFT_3811 [natA] + CwatDRAFT_2970 [natD] + CwatDRAFT_0545 [natC] + CwatDRAFT_3489 [natB] (relation type not given)
* Sucrose/Maltose/alpha,alpha-Trehalose is linked to the complex of CwatDRAFT_1361 [aglE] + CwatDRAFT_1360 [msmX]/CwatDRAFT_4845 [msmX] + CwatDRAFT_1363 [aglG] + CwatDRAFT_1362 [aglF] (relation type not given)
* Cellobiose is linked to CwatDRAFT_1360 [msmX]/CwatDRAFT_4845 [msmX] (relation type not given)
* Chitobiose is linked to the complex of CwatDRAFT_5525 [chiG] + CwatDRAFT_4437 [chiF] + CwatDRAFT_3812 [chiE] (relation type not given)
* alpha-1,5-L-Arabinobiose/alpha-1,5-L-Arabinotriose/alpha-1,5-L-Arabinotetraose is linked to CwatDRAFT_1360 [msmX]/CwatDRAFT_4845 [msmX] (relation type not given)
* Chitobiose is linked to CwatDRAFT_1360 [msmX]/CwatDRAFT_4845 [msmX] (relation type not given)
* Phospholipid is linked to the complex of CwatDRAFT_3660 [mlaF] + CwatDRAFT_0263 [mlaE] + CwatDRAFT_3661 [mlaD] (relation type not given)
* Manganese is linked to the complex of CwatDRAFT_3127 [mntA] + CwatDRAFT_3128 [mntB] + CwatDRAFT_3126 [mntC] (relation type not given)
* D-Glucose/D-Mannose is linked to CwatDRAFT_1360 [msmX]/CwatDRAFT_4845 [msmX] (relation type not given)
* Zinc cation is linked to the complex of CwatDRAFT_5497 [znuC] + CwatDRAFT_5498 [znuB] + CwatDRAFT_5496 [znuA] (relation type not given)
* Cobalt ion is linked to the complex of CwatDRAFT_4538 [cbiQ] + CwatDRAFT_4536 [cbiM] + CwatDRAFT_3802 [cbiO] + CwatDRAFT_4537 [cbiN] (relation type not given)
* Nickel is linked to the complex of CwatDRAFT_4538 [cbiQ] + CwatDRAFT_4536 [cbiM] + CwatDRAFT_3802 [cbiO] (relation type not given)
* Biotin is linked to CwatDRAFT_4911 [bioY] (relation type not given)
* Biotin is linked to the complex of CwatDRAFT_0387 [ecfT]/CwatDRAFT_3463 [ecfT] + CwatDRAFT_6026 [ecfA1] + CwatDRAFT_4911 [bioY] + CwatDRAFT_5088 [ecfA2] (relation type not given)

Genes
* CwatDRAFT_2193: Molybdenum ABC transporter, periplasmic binding protein [K02020]
* CwatDRAFT_3835: Binding-protein-dependent transport systems inner membrane component:ABC transporter [K02017; EC 7.3.2.5]
* CwatDRAFT_3150: Twin-arginine translocation pathway signal [K02012]
* CwatDRAFT_0139: Binding-protein-dependent transport systems inner membrane component [K02011]
* CwatDRAFT_2736: ABC transporter [K02010; EC 7.2.2.7]
* CwatDRAFT_3416: Substrate-binding region of ABC-type glycine betaine transport system [K02002]
* CwatDRAFT_3417: Binding-protein-dependent transport systems inner membrane component [K02001]
* CwatDRAFT_3415: Quaternary-amine-transporting ATPase [K02000; EC 7.6.2.9]
* CwatDRAFT_1360: Sulfate-transporting ATPase [K10112; EC 7.5.2.-]
* CwatDRAFT_4845: ABC transporter:TOBE [K10112; EC 7.5.2.-]
* CwatDRAFT_1361: extracellular solute-binding protein, family 1 [K10232]
* CwatDRAFT_1362: Binding-protein-dependent transport systems inner membrane component [K10233]
* CwatDRAFT_1363: Binding-protein-dependent transport systems inner membrane component [K10234]
* CwatDRAFT_3812: extracellular solute-binding protein, family 1 [K17244]
* CwatDRAFT_4437: Binding-protein-dependent transport systems inner membrane component [K17245]
* CwatDRAFT_5525: Binding-protein-dependent transport systems inner membrane component [K17246]
* CwatDRAFT_3661: Mce4/Rv3499c/MTV023.06c protein [K02067]
* CwatDRAFT_0263: Protein of unknown function DUF140 [K02066]
* CwatDRAFT_3660: ABC transporter [K02065]
* CwatDRAFT_4928: extracellular solute-binding protein, family 1 [K02040]
* CwatDRAFT_5160: extracellular solute-binding protein, family 1 [K02040]
* CwatDRAFT_6534: homolog of ABC-type phosphate transport system substrate-binding protein SphX/PstS [K02040]
* CwatDRAFT_4929: Binding-protein-dependent transport systems inner membrane component [K02037]
* CwatDRAFT_4931: ABC-type phosphate transport system permease protein [K02038]
* CwatDRAFT_1348: ABC transporter [K02036; EC 7.3.2.1]
* CwatDRAFT_4932: ABC transporter [K02036; EC 7.3.2.1]
* CwatDRAFT_4933: ABC transporter [K02036; EC 7.3.2.1]
* CwatDRAFT_3989: extracellular solute-binding protein, family 3 [K09969]
* CwatDRAFT_3990: Amino acid ABC transporter, permease protein, 3-TM region, His/Glu/Gln/Arg/opine [K09970]
* CwatDRAFT_2793: Amino acid ABC transporter, permease protein, 3-TM region, His/Glu/Gln/Arg/opine [K09971]
* CwatDRAFT_1034: Sulfate-transporting ATPase [K09972; EC 7.4.2.1]
* CwatDRAFT_4226: similar to ABC-type branched-chain amino acid transport systems periplasmic component [K01999]
* CwatDRAFT_3489: Extracellular ligand-binding receptor [K11954]
* CwatDRAFT_0545: inner-membrane translocator [K11955]
* CwatDRAFT_2970: inner-membrane translocator [K11956]
* CwatDRAFT_3811: ABC transporter [K11957]
* CwatDRAFT_0917: ABC transporter [K11958]
* CwatDRAFT_3126: Periplasmic solute binding protein [K11601]
* CwatDRAFT_3128: ABC-3 [K11602]
* CwatDRAFT_3127: ABC transporter [K11603; EC 7.2.2.5]
* CwatDRAFT_5496: Periplasmic solute binding protein [K09815]
* CwatDRAFT_5498: ABC-3 [K09816]
* CwatDRAFT_5497: ABC transporter [K09817; EC 7.2.2.20]
* CwatDRAFT_4537: hypothetical protein [K02009]
* CwatDRAFT_4536: Cobalamin (vitamin B12) biosynthesis CbiM protein [K02007]
* CwatDRAFT_4538: Cobalt transport protein [K02008]
* CwatDRAFT_3802: ABC transporter [K02006]
* CwatDRAFT_4911: BioY protein [K03523]
* CwatDRAFT_0387: Cobalt transport protein [K16785]
* CwatDRAFT_3463: Cobalt transport protein [K16785]
* CwatDRAFT_6026: ABC transporter [K16786; EC 7.-.-.-]
* CwatDRAFT_5088: ABC transporter [K16787; EC 7.-.-.-]
* CwatDRAFT_1890: similar to ABC-type polysaccharide/polyol phosphate export systems permease component [K09690]
* CwatDRAFT_3704: ABC-2 [K09690]
* CwatDRAFT_3705: ABC transporter [K09691; EC 7.5.2.14]
* CwatDRAFT_3964: ABC transporter [K09691; EC 7.5.2.14]
* CwatDRAFT_2229: permease YjgP/YjgQ [K11720]
* CwatDRAFT_3104: permease YjgP/YjgQ [K11720]
* CwatDRAFT_3103: ABC transporter [K06861; EC 7.5.2.5]
* CwatDRAFT_3227: ABC transporter, transmembrane region:ABC transporter [K18889]
* CwatDRAFT_4743: ABC transporter, transmembrane region:ABC transporter [K18890]
* CwatDRAFT_2596: ABC transporter [K02471]
* CwatDRAFT_4863: ABC transporter [K02471]
* CwatDRAFT_4864: ABC transporter, transmembrane region:ABC transporter [K02471]

The pathway described above: ABC transporters - Crocosphaera watsonii
KEGG pathway cwa02010
Class: Environmental Information Processing > Membrane transport

The ATP-binding cassette (ABC) transporters form one of the largest known protein families, and are widespread in bacteria, archaea, and eukaryotes. They couple ATP hydrolysis to active transport of a wide variety of substrates such as ions, sugars, lipids, sterols, peptides, proteins, and drugs. The structure of a prokaryotic ABC transporter usually consists of three components; typically two integral membrane proteins each having six transmembrane segments, two peripheral proteins that bind and hydrolyze ATP, and a periplasmic (or lipoprotein) substrate-binding protein. Many of the genes for the three components form operons as in fact observed in many bacterial and archaeal genomes. On the other hand, in a typical eukaryotic ABC transporter, the membrane spanning protein and the ATP-binding protein are fused, forming a multi-domain protein with the membrane-spanning domain (MSD) and the nucleotide-binding domain (NBD).
